Pathway: Biotin metabolism - Acidovorax ebreus
KEGG pathway dia00780
Organism: Acidovorax ebreus (Prokaryotes > Bacteria > Betaproteobacteria > Diaphorobacter)
The steps and any description are KEGG's general ones. This genome's genes are matched to them by orthology.
Class: Metabolism > Metabolism of cofactors and vitamins

Pimeloyl-ACP biosynthesis, BioC-BioH pathway, malonyl-ACP => pimeloyl-ACP (module M00572, partly present)
1) Malonyl-[acyl-carrier protein] => Malonyl-[acp] methyl ester. S-Adenosyl-L-methionine + Malonyl-[acyl-carrier protein] <=> S-Adenosyl-L-homocysteine + Malonyl-[acp] methyl ester (R09543, EC 2.1.1.197). Catalysed by malonyl-CoA O-methyltransferase: Dtpsy_2862.
2) Malonyl-[acp] methyl ester => 3-Ketoglutaryl-[acp] methyl ester. Malonyl-[acp] methyl ester + Malonyl-[acyl-carrier protein] <=> 3-Ketoglutaryl-[acp] methyl ester + CO2 + Acyl-carrier protein (R10115, EC 2.3.1.179, 2.3.1.41). Catalysed by 3-oxoacyl-[acyl-carrier-protein] synthase I: Dtpsy_0542; 3-oxoacyl-[acyl-carrier-protein] synthase II: Dtpsy_2629.
3) 3-Ketoglutaryl-[acp] methyl ester => 3-Hydroxyglutaryl-[acp] methyl ester. 3-Ketoglutaryl-[acp] methyl ester + NADPH + H+ <=> 3-Hydroxyglutaryl-[acp] methyl ester + NADP+ (R10116, EC 1.1.1.100). Catalysed by 3-oxoacyl-[acyl-carrier protein] reductase: Dtpsy_2744, Dtpsy_3330, Dtpsy_2631.
4) 3-Hydroxyglutaryl-[acp] methyl ester => Enoylglutaryl-[acp] methyl ester. 3-Hydroxyglutaryl-[acp] methyl ester <=> Enoylglutaryl-[acp] methyl ester + H2O (R10117, EC 4.2.1.59). Catalysed by 3-hydroxyacyl-[acyl-carrier-protein] dehydratase: Dtpsy_1234.
5) Enoylglutaryl-[acp] methyl ester => Glutaryl-[acp] methyl ester. Enoylglutaryl-[acp] methyl ester + NADPH + H+ <=> Glutaryl-[acp] methyl ester + NADP+ (R10118, EC 1.3.1.10). Catalysed by enoyl-[acyl-carrier protein] reductase I: Dtpsy_1919.
6) Glutaryl-[acp] methyl ester => 3-Ketopimeloyl-[acp] methyl ester. Glutaryl-[acp] methyl ester + Malonyl-[acyl-carrier protein] <=> 3-Ketopimeloyl-[acp] methyl ester + CO2 + Acyl-carrier protein (R10119, EC 2.3.1.179, 2.3.1.41). Catalysed by 3-oxoacyl-[acyl-carrier-protein] synthase I: Dtpsy_0542; 3-oxoacyl-[acyl-carrier-protein] synthase II: Dtpsy_2629.
7) 3-Ketopimeloyl-[acp] methyl ester => 3-Hydroxypimeloyl-[acp] methyl ester. 3-Ketopimeloyl-[acp] methyl ester + NADPH + H+ <=> 3-Hydroxypimeloyl-[acp] methyl ester + NADP+ (R10120, EC 1.1.1.100). Catalysed by 3-oxoacyl-[acyl-carrier protein] reductase: Dtpsy_2744, Dtpsy_3330, Dtpsy_2631.
8) 3-Hydroxypimeloyl-[acp] methyl ester => Enoylpimeloyl-[acp] methyl ester. 3-Hydroxypimeloyl-[acp] methyl ester <=> Enoylpimeloyl-[acp] methyl ester + H2O (R10121, EC 4.2.1.59). Catalysed by 3-hydroxyacyl-[acyl-carrier-protein] dehydratase: Dtpsy_1234.
9) Enoylpimeloyl-[acp] methyl ester => Pimeloyl-[acyl-carrier protein] methyl ester. Enoylpimeloyl-[acp] methyl ester + NADPH + H+ <=> Pimeloyl-[acyl-carrier protein] methyl ester + NADP+ (R10122, EC 1.3.1.10). Catalysed by enoyl-[acyl-carrier protein] reductase I: Dtpsy_1919.
10) Pimeloyl-[acyl-carrier protein] methyl ester => Pimeloyl-[acyl-carrier protein]. Reaction R09725. No gene is listed for this step.

Further reactions
* Dethiobiotin => Biotin. Dethiobiotin + Sulfur donor + 2 S-Adenosyl-L-methionine + 2 e- + 2 H+ <=> Biotin + 2 L-Methionine + 2 5'-Deoxyadenosine (R01078, EC 2.8.1.6). Catalysed by biotin synthase: Dtpsy_1855.
* Biotin => Biotinyl-5'-AMP. ATP + Biotin <=> Diphosphate + Biotinyl-5'-AMP (R01074, EC 6.3.4.15). Catalysed by BirA family transcriptional regulator, biotin operon repressor / biotin---[acetyl-CoA-carboxylase] ligase: Dtpsy_3341.
* Biotinyl-5'-AMP => Holo-[carboxylase]. Biotinyl-5'-AMP + Apo-[carboxylase] <=> AMP + Holo-[carboxylase] (R05145, EC 6.3.4.15). Catalysed by BirA family transcriptional regulator, biotin operon repressor / biotin---[acetyl-CoA-carboxylase] ligase: Dtpsy_3341.
